Organism: Oropetium thomaeum
Source: OthomaeumCyc enzyme list, placed on PMN pathways by enzyme name (computationally predicted pathway/genome database)

Steps:
1. β-carotene + dioxygen + 2 reduced ferredoxin [iron-sulfur] cluster + 2 H+ => β-cryptoxanthin + H2O + 2 oxidized ferredoxin [iron-sulfur] cluster (EC 1.14.99.-)
   enzyme: Beta-carotene 3-hydroxylase, encoded by Oropetium_20150105_22577, Oropetium_20150105_01460
2. β-cryptoxanthin + dioxygen + 2 reduced ferredoxin [iron-sulfur] cluster + 2 H+ => zeaxanthin + H2O + 2 oxidized ferredoxin [iron-sulfur] cluster (EC 1.14.99.-)
   no enzyme is linked to this step in the database

Genes (2): Oropetium_20150105_22577, Oropetium_20150105_01460

This is the pathway zeaxanthin biosynthesis

Identifier: PWY-5944
Pathway class: C40 Carotenoid Biosynthesis
Part of: superpathway of carotenoid biosynthesis in plants
Linked pathways: β-carotene -> β-carotene biosynthesis
Evidence in the reference record: computational

Summary (from the reference record of this pathway):
General information: Carotenoids with cyclic ends are integral constituents of plants, algae and cyanobacteria photosynthetic reaction centers. Animals, including humans, cannot synthesize carotenoids, although they are an essential source of retinoids and vitamin A. These isoprenoids pigments are lipid-soluble and are involved in a variety of functions including: protection against photooxidative stress through energy-dissipation of excess light absorbed by the antenna pigments; light-harvest for photosynthesis; the prominent lutein, as well as zeaxanthin, are involved in the reduction of cataract and macular degeneration; others are exploited as coloring agents in flowers and fruits to attract pollinators (and in industry as food colorant) and agents of seed dispersal; finally they are precursors for the plant growth hormone abscisic acid and vitamin A (for a succinct review of the applications of carotenoids, see [PMID 15012246]). Carotenoids are C40 isoprenoids which consist of eight isoprene units and can be divided in two major groups: carotene and xanthophylls. Carotenes are linear or cyclized hydrocarbons such as lycopene, α-carotene and β-carotene. Xanthophylls are oxygenated derivatives (epoxy, keto or hydroxyl groups) of carotenes; for example: lutein, zeaxanthin. The carotenoid composition varies from species to species; the concentration and composition of xanthophylls are affected by light intensity and the accumulation of specific carotenoids in fruit and flower chromoplasts is a highly, developmentally regulated process [PMID 12232210, 8485401]. Important carotenoids variations are observed during fruit ripening (for review, see [PMID 10205893]). Higher plant chloroplasts typically accumulate lutein, β-carotene, violaxanthin and neoxanthin in the thylakoid membrane-bound photosystems [PMID 1885603]. β-Carotene is generally found in the reaction center where it plays a critical photoprotective role by quenching triplet chlorophyll and singlet oxygen, and can undergo rapid degradation during photooxidation. Adjacent to the reaction centers, in the core complex proteins, β-carotene and lutein can be found [PMID 1885603, 8444169]. Finally, the surrounding antenna complexes contain xanthophylls (lutein, violaxanthin and neoxanthin) [PMID 1885603, 8444169]. In the chromoplasts of ripening fruits and flower petals, and in the chloroplasts of senescing leaves, the carotenoids are found in membranes or in oil bodies or other structures within the stroma. This pathway: Carotenes are oxygenated in various ways (hydroxylation, epoxydation, de-epoxidation) to form xanthophylls which comprise most of the carotenoid pigments in the thylakoid membranes. Hydroxylations play an important role in the oxygenation of carotenes and are catalyzed by hydroxylases acting specifically onto β or ε rings. It has been postulated that the regulation of ε-cyclase, possibly through control of gene expression, determines xanthophylls composition in leaves and other plant tissues, since its products (δ-carotene) is destined to the α-carotene branch [PMID 10205893]. Zeaxanthin is one of the most common carotenoid alcohols found in nature. It is the pigment that gives corn, saffron, and many other plants their characteristic color. Zeaxanthin breaks down to form picrocrocin and safranal, which are responsible for the taste and aroma of saffron.
